Organism: Atlantibacter hermannii NBRC 105704. Proteins placed by automatic annotation (unreviewed entries).

Sub-pathway: D-glyceraldehyde 3-phosphate and acetaldehyde from 2-deoxy-alpha-D-ribose 1-phosphate
Step 2 of 2: deoxyribose-phosphate aldolase (EC 4.1.2.4). Genes: deoC (EH105704_14_00080, H5V5P8)
  2-deoxy-D-ribose 5-phosphate = D-glyceraldehyde 3-phosphate + acetaldehyde [RHEA:12821]

Pathway: 2-deoxy-D-ribose 1-phosphate degradation (carbohydrate degradation) in Atlantibacter hermannii NBRC 105704.
